A KEGG organism pathway
Organism: Leptospira milleri (Prokaryotes > Bacteria > Spirochaetota > Leptospira)
The steps and any description are KEGG's general ones. This genome's genes are matched to them by orthology.
Only part of this genome's gene assignments is listed here.

## Reactions
* 2-Oxo-3-hydroxy-4-phosphobutanoate <=> O-Phospho-4-hydroxy-L-threonine. O-Phospho-4-hydroxy-L-threonine + 2-Oxoglutarate <=> 2-Oxo-3-hydroxy-4-phosphobutanoate + L-Glutamate (R05085, EC 2.6.1.52). Catalysed by phosphoserine aminotransferase: serC (AB3N58_11030).
* Pyridoxine phosphate => Pyridoxal phosphate. Pyridoxine phosphate + Oxygen <=> Hydrogen peroxide + Pyridoxal phosphate (R00278, EC 1.4.3.5). Catalysed by pyridoxamine 5'-phosphate oxidase: pdxH (AB3N58_06315).
* O-Phospho-4-hydroxy-L-threonine => 4-Hydroxy-L-threonine. O-Phospho-4-hydroxy-L-threonine + H2O <=> 4-Hydroxy-L-threonine + Orthophosphate (R05086, EC 4.2.3.1). Catalysed by threonine synthase: thrC (AB3N58_01180).
* Pyridoxine <=> Pyridoxal. Pyridoxine + Oxygen <=> Pyridoxal + Hydrogen peroxide (R01711, EC 1.4.3.5). Catalysed by pyridoxamine 5'-phosphate oxidase: pdxH.
* Pyridoxamine phosphate => Pyridoxal phosphate. Pyridoxamine phosphate + H2O + Oxygen <=> Pyridoxal phosphate + Ammonia + Hydrogen peroxide (R00277, EC 1.4.3.5). Catalysed by pyridoxamine 5'-phosphate oxidase: pdxH.
* Pyridoxamine <=> Pyridoxal. Pyridoxamine + H2O + Oxygen <=> Pyridoxal + Ammonia + Hydrogen peroxide (R01710, EC 1.4.3.5). Catalysed by pyridoxamine 5'-phosphate oxidase: pdxH.

This pathway is Vitamin B6 metabolism - Leptospira milleri.
KEGG pathway lmil00750
Class: Metabolism > Metabolism of cofactors and vitamins
